Adenosylcobalamin biosynthesis in Kushneria sinocarnis

Class: Cofactor biosynthesis. Proteins placed by automatic annotation (unreviewed entries).

Sub-pathway: cob(II)yrinate a,c-diamide from sirohydrochlorin (anaerobic route)
Step 6 of 10: cobalt-precorrin-5B (C(1))-methyltransferase (EC 2.1.1.195). Genes: cbiD (C7446_0364, A0A420X130)
  Co-precorrin-5B + S-adenosyl-L-methionine = Co-precorrin-6A + S-adenosyl-L-homocysteine [RHEA:26285]

Sub-pathway: adenosylcobalamin from cob(II)yrinate a,c-diamide
Step 2 of 7: corrinoid adenosyltransferase (EC 2.5.1.17). Genes: C7446_2678 (A0A420WUZ6), C7446_1204 (A0A420WYP8)
  2 cob(II)yrinate a,c diamide + reduced [electron-transfer flavoprotein] + 2 ATP = 2 adenosylcob(III)yrinate a,c-diamide + 2 triphosphate + oxidized [electron-transfer flavoprotein] + 3 H(+) [RHEA:11528]
  2 cob(II)alamin + reduced [electron-transfer flavoprotein] + 2 ATP = 2 adenosylcob(III)alamin + 2 triphosphate + oxidized [electron-transfer flavoprotein] + 3 H(+) [RHEA:28671]
Step 5 of 7: adenosylcobinamide-phosphate guanylyltransferase (EC 2.7.7.62); adenosylcobinamide kinase (EC 2.7.1.156). Genes: C7446_1200 (A0A420WYP7)
  adenosylcob(III)inamide phosphate + GTP + H(+) = adenosylcob(III)inamide-GDP + diphosphate [RHEA:22712]
  adenosylcob(III)inamide + GTP = adenosylcob(III)inamide phosphate + GDP + H(+) [RHEA:15765]
  adenosylcob(III)inamide + ATP = adenosylcob(III)inamide phosphate + ADP + H(+) [RHEA:15769]
Step 7 of 7: adenosylcobinamide-GDP ribazoletransferase (EC 2.7.8.26). Genes: cobS (C7446_1201, A0A420WYG2)
  alpha-ribazole + adenosylcob(III)inamide-GDP = adenosylcob(III)alamin + GMP + H(+) [RHEA:16049]
  alpha-ribazole 5'-phosphate + adenosylcob(III)inamide-GDP = adenosylcob(III)alamin 5'-phosphate + GMP + H(+) [RHEA:23560]

Not placed at a step:
Other members. Genes: cobD (C7446_1198, A0A420WYG0), cobQ (C7446_1209, A0A420WYM9), C7446_0358 (A0A420X108), C7446_0345 (A0A420X110), C7446_0343 (A0A420X111), C7446_0344 (A0A420X146), C7446_0346 (A0A420X180), C7446_0357 (A0A420X1J2)
